Organism: Beta vulgaris
Source: MapMan bin assignment (PLAZA 5.0)

Genes assigned to this bin (1):
- EL10Ac3g05917

MapMan bin: Cellular respiration > oxidative phosphorylation > NADH dehydrogenase complex > non-core modules > component NduFS5
Identifier: 2.4.1.4.4
Parent bin: Cellular respiration > oxidative phosphorylation > NADH dehydrogenase complex > non-core modules
